Glycogen biosynthesis in Actinocatenispora thailandica

Class: Glycan biosynthesis. Proteins placed by automatic annotation (unreviewed entries).

Member: glucose-1-phosphate adenylyltransferase (EC 2.7.7.27). Genes: glgC (Athai_43620, A0A7R7HZ11)
  alpha-D-glucose 1-phosphate + ATP + H(+) = ADP-alpha-D-glucose + diphosphate [RHEA:12120]
Other members. Genes: glgB (Athai_21120, A0A7R7HX17)
